L-leucine biosynthesis in Methyloligella halotolerans

Class: Amino-acid biosynthesis. Proteins placed by automatic annotation (unreviewed entries).

Sub-pathway: L-leucine from 3-methyl-2-oxobutanoate
Step 1 of 4: 2-isopropylmalate synthase (EC 2.3.3.13). Genes: leuA (A7A08_00807, A0A1E2S3J4)
  3-methyl-2-oxobutanoate + acetyl-CoA + H2O = (2S)-2-isopropylmalate + CoA + H(+) [RHEA:21524]
Step 2 of 4: 3-isopropylmalate dehydratase (EC 4.2.1.33). Genes: leuC (A7A08_02840, A0A1E2RVF3), leuD (A7A08_02836, A0A1E2RVW0)
  (2R,3S)-3-isopropylmalate = (2S)-2-isopropylmalate [RHEA:32287]
Step 3 of 4: 3-isopropylmalate dehydrogenase (EC 1.1.1.85). Genes: leuB (A7A08_02832, A0A1E2RVM7)
  (2R,3S)-3-isopropylmalate + NAD(+) = 4-methyl-2-oxopentanoate + CO2 + NADH [RHEA:32271]
Step 4 of 4: branched-chain-amino-acid transaminase (EC 2.6.1.42). Genes: ilvE (A7A08_02228, A0A1E2RXI0)
  L-isoleucine + 2-oxoglutarate = (S)-3-methyl-2-oxopentanoate + L-glutamate [RHEA:24801]
  L-valine + 2-oxoglutarate = 3-methyl-2-oxobutanoate + L-glutamate [RHEA:24813]
  L-leucine + 2-oxoglutarate = 4-methyl-2-oxopentanoate + L-glutamate [RHEA:18321]
